Coenzyme A biosynthesis in Hyphomicrobium facile

Class: Cofactor biosynthesis. Proteins placed by automatic annotation (unreviewed entries).

Sub-pathway: CoA from (R)-pantothenate
Step 1 of 5: pantothenate kinase (EC 2.7.1.33). Genes: coaA (SAMN04488557_3238, A0A1I7NSF0)
  (R)-pantothenate + ATP = (R)-4'-phosphopantothenate + ADP + H(+) [RHEA:16373]
Step 3 of 5: phosphopantothenoylcysteine decarboxylase (EC 4.1.1.36); phosphopantothenate--cysteine ligase (CTP) (EC 6.3.2.5). Genes: coaBC (SAMN04488557_3431, A0A1I7NTH1)
  N-[(R)-4-phosphopantothenoyl]-L-cysteine + H(+) = (R)-4'-phosphopantetheine + CO2 [RHEA:16793]
  (R)-4'-phosphopantothenate + L-cysteine + CTP = N-[(R)-4-phosphopantothenoyl]-L-cysteine + CMP + diphosphate + H(+) [RHEA:19397]
Step 4 of 5: pantetheine-phosphate adenylyltransferase (EC 2.7.7.3). Genes: coaD (SAMN04488557_1138, A0A1I7N2T4)
  (R)-4'-phosphopantetheine + ATP + H(+) = 3'-dephospho-CoA + diphosphate [RHEA:19801]
Step 5 of 5: dephospho-CoA kinase (EC 2.7.1.24). Genes: coaE (SAMN04488557_3253, A0A1I7NSJ5)
  3'-dephospho-CoA + ATP = ADP + CoA + H(+) [RHEA:18245]
